MapMan bin: Solute transport > primary active transport > P-type ATPase superfamily > P4 family
Species: Cenchrus purpureus
Database: MapMan bin assignment (PLAZA 5.0)
Identifier: 24.1.2.4
Parent bin: Solute transport > primary active transport > P-type ATPase superfamily
Child terms with annotated genes: Solute transport > primary active transport > P-type ATPase superfamily > P4 family > phospholipid flippase complex (43)

Solute transport > primary active transport > P-type ATPase superfamily > P4 family > phospholipid flippase complex (43):
- GWHGAORA016364
- GWHGAORA049394
- GWHGAORA050682
- GWHGAORA029189
- GWHGAORA033004
- GWHGAORA041979
- GWHGAORA004130
- GWHGAORA023388
- GWHGAORA054201
- GWHGAORA055810
- GWHGAORA026021
- GWHGAORA058544
- GWHGAORA019886
- GWHGAORA006430
- GWHGAORA017960
- GWHGAORA017983
- GWHGAORA056795
- GWHGAORA057278
- GWHGAORA007240
- GWHGAORA003671
- GWHGAORA052483
- GWHGAORA027378
- GWHGAORA004158
- GWHGAORA027423
- GWHGAORA011578
- GWHGAORA019927
- GWHGAORA038631
- GWHGAORA006442
- GWHGAORA054153
- GWHGAORA036324
- GWHGAORA023540
- GWHGAORA048593
- GWHGAORA039099
- GWHGAORA002354
- GWHGAORA027379
- GWHGAORA007242
- GWHGAORA055857
- GWHGAORA054195
- GWHGAORA049360
- GWHGAORA000912
- GWHGAORA048591
- GWHGAORA055809
- GWHGAORA015524
